Glycerol degradation via glycerol kinase pathway in Rubneribacter badeniensis

Class: Polyol metabolism. Proteins placed by automatic annotation (unreviewed entries).

Sub-pathway: sn-glycerol 3-phosphate from glycerol
Step 1 of 1: glycerol kinase (EC 2.7.1.30). Genes: glpK (C2L80_00100, A0A2K2U8B4)
  glycerol + ATP = sn-glycerol 3-phosphate + ADP + H(+) [RHEA:21644]
